Organism: Vagococcus fessus. Proteins placed by automatic annotation (unreviewed entries).

Member: thymidylate synthase (EC 2.1.1.45). Genes: thyA (CBF31_01380, A0A430ABT5)
  dUMP + (6R)-5,10-methylene-5,6,7,8-tetrahydrofolate = 7,8-dihydrofolate + dTMP [RHEA:12104]

Pathway: dTTP biosynthesis (pyrimidine metabolism) in Vagococcus fessus.
